EMBL GEMs Crenothrix polyspora, a genome-scale metabolic model of Crenothrix polyspora: subsystems with one or two reactions
The model file names no subsystems; reactions are grouped by the subsystem or pathway that their identifiers have in BiGG, VMH, KEGG or MetaCyc, so a group may be only a fragment of its pathway.

1. HPA permease
   H+ [periplasm] + 3 Hydroxyphenylacetic acid [periplasm] => H+ [cytosol] + 3 Hydroxyphenylacetic acid [cytosol]
   Genes: WP_087143248.1
2. HPA monooxygenase, EC 1.14.14.9
   H+ + NADH + O2 + 3 Hydroxyphenylacetic acid => H2O + NAD+ + 3-4-Dihydroxyphenylacetate  (cytosol)
Subsystem: Aromatic Acid Breakdown

1. 3-oxoadipyl-CoA thiolase, EC 2.3.1.174
   CoA + 3-Oxoadipyl-CoA => Acetyl-CoA + Succinyl-CoA  (cytosol)
   Genes: WP_087145187.1
Subsystem: Benzoate degradation

1. 4-Aminobutyraldehyde:NAD+ oxidoreductase, EC 1.2.1.3
   4-Aminobutanal + H2O + NADP+ => 4-Aminobutanoate + 2 H+ + NADPH  (cytosol)
Subsystem: Urea cycle and metabolism of amino groups

1. Phosphoacetylglucosamine mutase, EC 5.4.2.3
   N-Acetyl-D-glucosamine 6-phosphate <=> N-Acetyl-D-glucosamine 1-phosphate  (cytosol)
Subsystem: Aminosugars metabolism

1. Acyl-CoA dehydrogenase (hexanoyl-CoA), EC 1.3.1.44
   H+ + Trans-Hex-2-enoyl-CoA + NADH => Hexanoyl-CoA (n-C6:0CoA) + NAD+  (cytosol)
   Genes: WP_087145184.1
Subsystem: Fatty Acid Degradation

1. Acylphosphatase (2), EC 3.6.1.7
   Acetyl phosphate + H2O => Acetate + H+ + Phosphate  (cytosol)
   Genes: WP_087142977.1
Subsystem: Pyruvate Met

1. Deoxycytidine kinase, EC 2.7.1.145, 2.7.1.213, 2.7.1.74
   ATP + Deoxycytidine => ADP + DCMP + H+  (cytosol)
Subsystem: Nucleotides and nucleic acids

1. Adenosine kinase
   Adenosine + GTP => AMP + GDP + H+  (cytosol)
   Genes: WP_087144515.1
2. Adenosine kinase
   Adenosine + DGTP => AMP + DGDP + H+  (cytosol)
   Genes: WP_087144515.1
Subsystem: Purine synthesis

1. 4 amino 5 hydroxymethyl 2 methylpyrimidine synthetase
   5-amino-1-(5-phospho-D-ribosyl)imidazole + H2O => 4-Amino-5-hydroxymethyl-2-methylpyrimidine + Glycolaldehyde + 0.5 O2 + Phosphate  (cytosol)
Subsystem: Coenzymes and prosthetic groups

1. Phosphoribosylaminoimidazole carboxylase, EC 4.1.1.21
   5-amino-1-(5-phospho-D-ribosyl)imidazole + CO2 <=> 5-amino-1-(5-phospho-D-ribosyl)imidazole-4-carboxylate + H+  (cytosol)
   Genes: WP_087143830.1 and WP_087143831.1
Subsystem: IMP Biosynthesis

1. Pyruvate dehydrogenase (dihydrolipoamide dehydrogenase) reversible, EC 1.8.1.4
   NAD+ + Dihydrolipoamide => H+ + NADH + Lipoamide  (cytosol)
   Genes: WP_087144043.1
2. Oxoglutarate dehydrogenase (lipoamide), EC 1.2.4.2
   2-Oxoglutarate + H+ + Lipoamide <=> CO2 + S Succinyldihydrolipoamide  (cytosol)
   Genes: WP_087144041.1
Subsystem: TCA cycle

1. D-alanine transaminase, EC 2.6.1.21
   2-Oxoglutarate + D-Alanine <=> D-Glutamate + Pyruvate  (cytosol)
   Genes: WP_087143262.1
Subsystem: Stickland Reaction

1. Betaine-aldehyde dehydrogenase, EC 1.2.1.8
   Betaine aldehyde + H2O + NAD+ => Glycine betaine + 2 H+ + NADH  (cytosol)
   Genes: WP_087143393.1
2. Dihydrolipoamide dehydrogenase
   NAD+ + Dihydrolipoyl carrier protein LarG => H+ + NADH + Lipoyl carrier protein LarG  (cytosol)
Subsystem: Glycine, serine and threonine metabolism

1. Celluase
   2 H2O + Cellulose (n=6 repeating units) => 3 Cellobiose  (cytosol)
2. Cellobiose phosphorylase, EC 2.4.1.20
   Phosphate + Cellobiose <=> D-Glucose 1-phosphate + D-Glucose  (cytosol)
   Genes: WP_087142077.1
Subsystem: Cellulose Metabolism

1. Choline dehydrogenase, EC 1.1.1.1
   Choline + NAD+ => Betaine aldehyde + H+ + NADH  (cytosol)
   Genes: WP_087143111.1
2. D amino acid oxidase, EC 1.4.3.3
   D-Alanine + H2O + O2 => Hydrogen peroxide + Ammonium + Pyruvate  (cytosol)
   Genes: WP_087143925.1
Subsystem: Other Amino Acid Metabolism

1. Choline sulfate ABC transporter
   ATP [cytosol] + H2O [cytosol] + Choline sulfate [periplasm] => ADP [cytosol] + H+ [cytosol] + Phosphate [cytosol] + Choline sulfate [cytosol]
Subsystem: Transport, ABC system

1. CHOLINE-SULFATASE-RXN, EC 3.1.6.6
   H2O + Choline sulfate => Choline + H+ + Sulfate  (cytosol)
Subsystem: Alternate Carbon and Nitrogen source, Amines and Polyamines Metabolism

1. Cyanate transport via proton symport
   Cyanate [extracellular space] + H+ [extracellular space] => Cyanate [cytosol] + H+ [cytosol]
2. 3-phenylpropionate transport via proton symport, reversible
   H+ [extracellular space] + Phenylpropanoate [extracellular space] <=> H+ [cytosol] + Phenylpropanoate [cytosol]
   Genes: WP_087144278.1
Subsystem: Putative Transporters

1. Deoxyadenosine kinase, EC 2.7.1.76
   ATP + Deoxyadenosine => ADP + DAMP + H+  (cytosol)
2. Deoxyguanosine kinase, EC 2.7.1.113, 2.7.1.145, 2.7.1.74
   ATP + Deoxyguanosine => ADP + DGMP + H+  (cytosol)
Subsystem: Purine metabolism

1. DCTP deaminase, EC 3.5.4.13
   CTP + H+ + H2O => Ammonium + UTP  (cytosol)
   Genes: WP_087143836.1
Subsystem: Pyrimidine metabolism

1. Dihydroneopterin aldolase
   Dihydroneopterin => Glycolaldehyde + 2 Amino 4 hydroxy 6 hydroxymethyl 7 8 dihydropteridine  (cytosol)
   Genes: WP_087142725.1
2. Dihydropteroate synthase
   4-Aminobenzoate + 2 Amino 4 hydroxy 6 hydroxymethyl 7 8 dihydropteridine => Dihydropteroate + H2O  (cytosol)
   Genes: WP_087142292.1
Subsystem: Folate biosynthesis

1. 1,2-Dihydroxy-1,2-dihydrophenylacetyl-CoA Hydratase/Isomerase/Ketothiolase complex
   CoA + 2 H2O + 1,2-Dihydroxy-1,2-dihydrophenylacetyl-CoA => (3S)-3-Hydroxyadipyl-CoA + Acetyl-CoA + H+ + H2  (cytosol)
Subsystem: Phenylacetyl-CoA pathway

1. GTP cyclohydrolase II
   GTP + 3 H2O => Formate + 2 H+ + Diphosphate + 2 5 Diamino 6 hydroxy 4 5 phosphoribosylamino pyrimidine  (cytosol)
   Genes: WP_087143168.1 or WP_087144639.1
2. Diaminohydroxyphosphoribosylaminopyrimidine deaminase
   H+ + H2O + 2 5 Diamino 6 hydroxy 4 5 phosphoribosylamino pyrimidine => 5-Amino-6-(5'-phosphoribosylamino)uracil + Ammonium  (cytosol)
   Genes: WP_087143165.1
Subsystem: Riboflavin metabolism

1. Formate dehydrogenase, EC 1.2.1.2
   Formate + NAD+ => CO2 + NADH  (cytosol)
   Genes: WP_087144772.1 and WP_087144773.1 and WP_087144775.1 and WP_087144784.1
Subsystem: Methane metabolism

1. Quinon:iron(III) oxidoreductase
   2 Fe3+ [extracellular space] + Ubiquinol [cytosol] => 2 Fe2+ [extracellular space] + 2 H+ [extracellular space] + Ubiquinone [cytosol]
Subsystem: Energy Metabolism

1. Ferredoxin---NADP+ reductase, EC 1.18.1.2
   H+ + NADP+ + 2 Reduced ferredoxin <=> NADPH + 2 Oxidized ferredoxin  (cytosol)
2. Mehler reaction, EC 1.6.3.2
   H+ + NADPH + 0.5 O2 => H2O + NADP+  (cytosol)
   Genes: WP_087143155.1
Subsystem: Photosynthesis

1. Glycolate dehydrogenase (NAD), EC 1.1.1.79
   Glyoxylate + H+ + NADH => Glycolate + NAD+  (cytosol)
   Genes: WP_087143276.1
2. Glycolate dehydrogenase (NADP), EC 1.1.1.79
   Glyoxylate + H+ + NADPH => Glycolate + NADP+  (cytosol)
   Genes: WP_087143276.1
Subsystem: Glyoxylate Metabolism

1. Glycine oxidase, EC 1.4.3.19, 1.4.3.3
   Glycine + H2O + O2 => Glyoxylate + Hydrogen peroxide + Ammonium  (cytosol)
   Genes: WP_087143925.1
Subsystem: Glyoxylate and dicarboxylate metabolism

1. Glyoxalase I; Ni-dependent, EC 4.4.1.5
   (R)-S-Lactoylglutathione <=> Reduced glutathione + Methylglyoxal  (cytosol)
   Genes: WP_087142330.1
Subsystem: Calvin cycle/Pentose phosphate pathway

1. Glutathione hydralase (periplasmic), EC 3.4.19, 3.4.19.13
   Reduced glutathione + H2O => Cys-Gly + L-Glutamate  (cytosol)
Subsystem: Glutathione metabolism

1. HCO3 equilibration reaction, EC 4.2.1.1
   CO2 + H2O <=> H+ + Bicarbonate  (cytosol)
   Genes: WP_087141953.1 or WP_087142043.1 or WP_087143292.1 or WP_087144599.1 (can also be spontaneous)
Subsystem: Butanoate metabolism

1. Isocitrate dehydrogenase (NAD), EC 1.1.1.41
   Isocitrate + NAD+ <=> 2-Oxoglutarate + CO2 + NADH  (cytosol)
   Genes: WP_087143431.1
Subsystem: Citrate cycle (TCA cycle)

1. Inositol 2-dehydrogenase, EC 1.1.1.18
   Myo-Inositol + NAD+ => H+ + NADH + 2-Inosose  (cytosol)
   Genes: WP_087143878.1
Subsystem: Central Metabolism

1. Lactate dehydrogenase
   Menaquinol 8 + 2 Pyruvate + Dihydrolipoyl carrier protein LarG <=> 2 D-Lactate + Menaquinone 8 + Lipoyl carrier protein LarG  (cytosol)
Subsystem: Anaplerotic Pathway

1. Alpha glucosidase, EC 3.2.1.20
   H2O + Maltose => 2 D-Glucose  (cytosol)
   Genes: WP_087145197.1
Subsystem: Starch and sucrose metabolism

1. Mannase
   H2O + Mannotriose (beta-1,4) => D-Mannose + Mannobiose (beta-1,4)  (cytosol)
   Genes: WP_087142252.1
2. Mannase
   H2O + Mannobiose (beta-1,4) => 2 D-Mannose  (cytosol)
   Genes: WP_087142252.1
Subsystem: Mannan Metabolism

1. Methyl cis aconitase
   2-Methylcitrate <=> Methylisocitrate  (cytosol)
Subsystem: Carbohydrates and related molecules

1. 5-Methylcytosine aminohydrolase, EC 3.5.4.1
   H+ + H2O + 5-Methylcytosine <=> Ammonium + Thymine  (cytosol)
   Genes: WP_087143976.1
Subsystem: Nucleotide Metabolism

1. 2C-methyl-D-erythritol 2,4 cyclodiphosphate dehydratase
   2-C-methyl-D-erythritol 2,4-cyclodiphosphate + H+ => 1-hydroxy-2-methyl-2-(E)-butenyl 4-diphosphate + H2O  (cytosol)
   Genes: WP_087142186.1
Subsystem: Polyprenyl Metabolism

1. Mannitol dehydrogenase (fructose), EC 1.1.1.67
   NAD+ + D-Mannitol => D-Fructose + H+ + NADH  (cytosol)
2. Mannitol dehydrogenase, EC 1.1.1.255
   NAD+ + D-Mannitol <=> H+ + D-Mannose + NADH  (cytosol)
Subsystem: Mannitol Metabolism

1. Ammomnium proton dissociation
   H+ + Ammonia <=> Ammonium  (cytosol)
   Genes: none (spontaneous)
Subsystem: Other

1. Nucleoside-triphosphatase (ATP), EC 3.6.4.9
   ATP + H2O => ADP + H+ + Phosphate  (cytosol)
   Genes: WP_087144231.1 or WP_087144782.1 or WP_087144970.1 or WP_087145235.1
2. ATP maintenance requirement, EC 3.6.1.15, 3.6.1.3, 3.6.1.5
   ATP + H2O => ADP + H+ + Phosphate  (cytosol)
   Genes: none (spontaneous)
Subsystem: Biomass and maintenance functions

1. NTRARz
   Nitrate + Reduced thioredoxin => H2O + Nitrite + Oxidized thioredoxin  (cytosol)
   Genes: WP_087144637.1
Subsystem: Nitrite metabolism

1. Ornithine transacetylase, EC 2.3.1.35
   N2-Acetyl-L-ornithine + L-Glutamate <=> N-Acetyl-L-glutamate + Ornithine  (cytosol)
   Genes: WP_087143932.1 or WP_087144664.1
2. Phosphoserine:homoserine phosphotransferase
   L-Homoserine + O-Phospho-L-serine => O-Phospho-L-homoserine + L-Serine  (cytosol)
   Genes: WP_087144903.1
Subsystem: Amino Acid Metabolism

1. Pyruvate dehydrogenase (lipoamide), EC 1.2.4.1
   H+ + Pyruvate + Lipoamide => CO2 + S-Acetyldihydrolipoamide  (cytosol)
   Genes: WP_087143199.1
2. Pyruvate dehydrogenase (dihydrolipoamide) reversible, EC 2.3.1.12
   CoA + S-Acetyldihydrolipoamide <=> Acetyl-CoA + Dihydrolipoamide  (cytosol)
   Genes: WP_087143200.1
Subsystem: Gluconeogenesis

1. Phenylacetyl-CoA oxygenase/reductase
   H2 + O2 + Phenylacetyl-CoA => 1,2-Dihydroxy-1,2-dihydrophenylacetyl-CoA  (cytosol)
Subsystem: Phenylalanine metabolism

1. Polyphosphate kinase
   ATP + Diphosphate => ADP + Inorganic triphosphate  (cytosol)
   Genes: WP_087143516.1 or WP_087144985.1
2. Polyphosphate kinase
   ATP + Phosphate => ADP + Diphosphate  (cytosol)
   Genes: WP_087144985.1
Subsystem: Respiration

1. Sulfate adenylyltransferase, EC 2.7.7.4
   ATP + H+ + Sulfate => Adenosine 5'-phosphosulfate + Diphosphate  (cytosol)
   Genes: WP_087144295.1 and WP_087144297.1
Subsystem: Nucleotides

1. Serine-pyruvate aminotransferase, EC 2.6.1.51
   Pyruvate + L-Serine <=> L-Alanine + Hydroxypyruvate  (cytosol)
   Genes: WP_087143233.1
Subsystem: Alanine, aspartate and glutamate metabolism

1. Hydrogen peroxide reductase (thioredoxin), EC 1.11.1.16
   Hydrogen peroxide + Reduced thioredoxin => 2 H2O + Oxidized thioredoxin  (cytosol)
   Genes: (WP_087142663.1 and WP_087143029.1) or (WP_087143029.1 and WP_087143565.1) or (WP_087143029.1 and WP_087144905.1) or (WP_087143029.1 and WP_087145147.1)
Subsystem: Cofactor and Prosthetic Group Metabolism

1. Tryptophan transaminase, EC 2.6.1.27
   2-Oxoglutarate + L-Tryptophan <=> L-Glutamate + Indolepyruvate  (cytosol)
   Genes: WP_087143084.1
Subsystem: Tryptophan metabolism

1. UDP-N-acetyl-D-glucosamine 2-epimerase (Hydrolysis), EC 5.1.3.7
   H2O + UDP-N-acetyl-D-glucosamine => N-Acetyl-D-mannosamine + H+ + UDP  (cytosol)
   Genes: WP_087143852.1 or WP_087144113.1
Subsystem: Aminosugar metabolism

1. Urease, EC 3.5.1.5
   2 H+ + H2O + Urea => CO2 + 2 Ammonium  (cytosol)
   Genes: (WP_087145339.1 and WP_087145340.1 and WP_087145341.1) or (WP_087145338.1 and WP_087145339.1 and WP_087145340.1 and WP_087145341.1 and WP_087145342.1 and WP_087145349.1 and WP_087145350.1)
Subsystem: UREA CYCLE